# Slc9b1
Organism: Mus musculus (translated from human by orthology)
Evidence: text mining, prediction, high-throughput screens or automatic expansion of pathway diagrams; not curated as such by hand
Identifier: E0CY67

Text-mined or predicted regulation:
1. Transcription factors without a cited paper, each regulates transcription of Slc9b1: Ctcf, E2f1, Mitf, Tal1 [PAZAR, DoRothEA confidence D]